EMBL GEMs Streptosporangium subroseum CGMCC 4 2132: TCA cycle
Organism: Streptosporangium subroseum CGMCC 4 2132
4 reactions and 7 genes.
The model file names no subsystems; reactions are grouped by the subsystem or pathway that their identifiers have in BiGG, VMH, KEGG or MetaCyc, so a group may be only a fragment of its pathway.

- 2-Oxoglutarate + CoA + H+ + Oxidized ferredoxin → CO2 + Succinyl-CoA + Reduced ferredoxin in the cytosol. 2-oxoglutarate synthase (rev) (EC 1.2.7.3), no gene assigned.
- ATP + Bicarbonate + Pyruvate → ADP + H+ + Oxaloacetate + Phosphate in the cytosol. Pyruvate carboxylase (EC 6.4.1.1), encoded by WP_089206336.1 or WP_089207948.1 or WP_089213595.1 or (WP_089206638.1 and WP_089213595.1).
- NAD+ + Dihydrolipoamide → H+ + NADH + Lipoamide in the cytosol. Pyruvate dehydrogenase (dihydrolipoamide dehydrogenase) reversible (EC 1.8.1.4), encoded by WP_089211127.1 or (WP_089205548.1 and WP_089211545.1).
- 2-Oxoglutarate + H+ + Lipoamide ⇌ CO2 + S Succinyldihydrolipoamide in the cytosol. Oxoglutarate dehydrogenase (lipoamide) (EC 1.2.4.2), no gene assigned.

Genes: WP_089206336.1, WP_089207948.1, WP_089213595.1, WP_089206638.1, WP_089211127.1, WP_089205548.1, WP_089211545.1